A KEGG organism pathway
Organism: Maylandia zebra (zebra mbuna) (Eukaryotes > Animals > Fishes > other Teleostei)
Projected from a reference pathway through KEGG orthologs, so not all of it need apply to this organism.

Interactions and regulation (reference wiring, genes placed by orthology):
- ncbp1/101468950 [NCBP1] binds ncbp2 and 101481587 [UPF1]/101486461 [UPF1].
- nudt21 binds cpsf6/101475201 [CPSF6_7].
- clp1 binds pcf11.
- The complex of fip1l1a/fip1l1b + cpsf3 + cpsf2 + cpsf1 + cpsf4 binds the complex of wdr33 + wdr82/101468274 [WDR82] + ppp1cab group (ppp1cab, ppp1caa, ppp1cc, 101472635 [PPP1C], 101477322 [PPP1C], 101486750 [PPP1C]) + ssu72.
- nxf1a binds nxt2.
- sympk binds the complex of cstf1 + cstf2 + cstf3.
- dazap1 group (dazap1, msi1b, msi2b, 101483923 [MSI]) binds pabpc1l group (pabpc1l, pabpc1b, pabpc4, 101481678 [PABPC]).
- etf1a binds the complex of 101481587 [UPF1]/101486461 [UPF1] + upf2 + upf3a/upf3b.
- The complex of 101481587 [UPF1]/101486461 [UPF1] + upf2 + upf3a/upf3b binds gspt1/101486217 [ERF3].
- gspt1/101486217 [ERF3] binds pabpc1l group.
- smg1 binds ppp2cab group (ppp2cab, ppp2cb, ppp2r1bb, ppp2r2ca, ppp2r2ab, ppp2r2aa, ppp2r2d, ppp2r2ba, ppp2r3c, ppp2r3b, ppp2r3a, ppp2r5cb, ppp2r5d, ppp2r5a, ppp2r5eb, ppp2r5b, ppp2r5ca, 101487597 [PPP2C], 101479585 [PPP2R2]) and smg7.
- smg1 activates 101481587 [UPF1]/101486461 [UPF1] by phosphorylation and binding.
- smg7 binds smg5 and 101481587 [UPF1]/101486461 [UPF1].
- smg5 binds 101481587 [UPF1]/101486461 [UPF1].
- ppp2cab group binds smg5 and smg6.
- smg6 binds 101481587 [UPF1]/101486461 [UPF1].
- hbs1l/112434138 [HBS1] binds pelo.

Genes:
- ddx39b (101463626): spliceosome RNA helicase DDX39B isoform X2 [K12812; EC 5.6.2.7]
- dazap1 (101464218): DAZ-associated protein 1 isoform X1 [K14411]
- pabpn1 (101464473): polyadenylate-binding protein 2 isoform X1 [K14396]
- ppp2r2ca (101464647): protein phosphatase 2, regulatory subunit B, gamma a isoform X1 [K04354]
- acin1a (101464651): apoptotic chromatin condensation inducer in the nucleus [K12875]
- upf2 (101464657): regulator of nonsense transcripts 2 isoform X1 [K14327]
- nxf1a (101464671): nuclear RNA export factor 1 isoform X1 [K14284]
- tardbpa (101465279): TAR DNA-binding protein 43 isoform X1 [K23600]
- cpsf2 (101466135): cleavage and polyadenylation specificity factor subunit 2 [K14402]
- acin1b (101466250): apoptotic chromatin condensation inducer in the nucleus isoform X1 [K12875]
- casc3 (101466821): protein CASC3 [K14323]
- smg5 (101467053): protein SMG5 [K11125]
- rbm8a (101467850): RNA-binding protein 8A isoform X1 [K12876]
- ssu72 (101468049): RNA polymerase II subunit A C-terminal domain phosphatase SSU72 [K15544; EC 3.1.3.16]
- 101468274: WD repeat-containing protein 82 [K14962]
- ppp2r3c (101468717): serine/threonine-protein phosphatase 2A regulatory subunit B'' subunit gamma [K11583]
- papolg (101468885): poly(A) polymerase gamma isoform X1 [K14376; EC 2.7.7.19]
- 101468950: nuclear cap-binding protein subunit 1 [K12882]
- pabpc1l (101469158): polyadenylate-binding protein [K13126]
- cpsf4 (101469408): cleavage and polyadenylation specificity factor subunit 4 [K14404]
- wdr33 (101469726): pre-mRNA 3' end processing protein WDR33 [K15542]
- cpsf3 (101469767): cleavage and polyadenylation specificity factor subunit 3 isoform X1 [K14403; EC 3.1.27.-]
- 101469959: THO complex subunit 4 [K12881]
- fip1l1a (101470034): pre-mRNA 3'-end-processing factor FIP1 isoform X3 [K14405]
- ppp2cab (101470047): serine/threonine-protein phosphatase 2A catalytic subunit alpha isoform [K04382; EC 3.1.3.16]
- ddx19a (101470444): ATP-dependent RNA helicase DDX19A [K18655; EC 5.6.2.7]
- rngtt (101470505): mRNA-capping enzyme [K13917; EC 2.7.7.50, 3.6.1.74]
- ppp2r3b (101470569): serine\/threonine-protein phosphatase 2A regulatory subunit B'' subunit beta isoform X1 [K11583]
- cpsf6 (101470695): cleavage and polyadenylation specificity factor subunit 6 isoform X1 [K14398]
- pabpn1l (101471233): embryonic polyadenylate-binding protein 2 [K14396]
- cpsf3 (101471316): cleavage and polyadenylation specificity factor subunit 3 [K14403; EC 3.1.27.-]
- nxt2 (101471323): NTF2-related export protein 2 [K14285]
- smg1 (101471377): serine/threonine-protein kinase SMG1 isoform X1 [K08873; EC 2.7.11.1]
- pabpc1b (101471655): polyadenylate-binding protein [K13126]
- ppp2r2ab (101471900): serine\/threonine-protein phosphatase 2A 55 kDa regulatory subunit B alpha isoform [K04354]
- pabpc4 (101472096): polyadenylate-binding protein 4 [K13126]
- msi1b (101472464): RNA-binding protein Musashi [K14411]
- etf1a (101472514): eukaryotic peptide chain release factor subunit 1 [K03265]
- upf3a (101472608): regulator of nonsense transcripts 3A isoform X1 [K14328]
- 101472635: serine\/threonine-protein phosphatase PP1-beta catalytic subunit [K06269; EC 3.1.3.16]
- 101472848: RNA-binding protein with serine-rich domain 1 [K14325]
- ppp2r5cb (101473650): protein phosphatase 2, regulatory subunit B', gamma b isoform X1 [K11584]
- magoh (101474012): protein mago nashi [K12877]
- 101474207: eukaryotic initiation factor 4A-III [K13025; EC 5.6.2.7]
- ppp2r5d (101474489): serine/threonine-protein phosphatase 2A 56 kDa regulatory subunit delta isoform [K11584]
- fus (101474870): RNA-binding protein FUS [K13098]
- 101475201: cleavage and polyadenylation specificity factor subunit 6/7 [K14398]
- srrm1 (101475408): serine/arginine repetitive matrix protein 1 isoform X1 [K13171]
- cstf2 (101475515): cleavage stimulation factor subunit 2 isoform X1 [K14407]
- gspt1 (101476640): eukaryotic peptide chain release factor GTP-binding subunit ERF3A isoform X1 [K03267]
- ppp2r2aa (101476780): serine\/threonine-protein phosphatase 2A 55 kDa regulatory subunit B alpha isoform isoform X1 [K04354]
- pcf11 (101477012): pre-mRNA cleavage complex 2 protein Pcf11 isoform X1 [K14400]
- ppp1cab (101477095): protein phosphatase 1, catalytic subunit, alpha isozyme b [K06269; EC 3.1.3.16]
- 101477322: serine\/threonine-protein phosphatase PP1-beta catalytic subunit [K06269; EC 3.1.3.16]
- fip1l1b (101477324): pre-mRNA 3'-end-processing factor FIP1 [K14405]
- pelo (101477369): protein pelota homolog isoform X1 [K06965]
- ppp1caa (101477563): protein phosphatase 1, catalytic subunit, alpha isozyme a [K06269; EC 3.1.3.16]
- gle1 (101478318): nucleoporin GLE1 isoform X1 [K18723]
- ppp1cc (101478362): serine/threonine-protein phosphatase PP1-gamma catalytic subunit [K06269; EC 3.1.3.16]
- wdr82 (101478848): WD repeat-containing protein 82 [K14962]
- alyref (101478884): THO complex subunit 4 isoform X1 [K12881]
- ppp2r5a (101479139): serine\/threonine-protein phosphatase 2A 56 kDa regulatory subunit alpha isoform [K11584]
- ppp2r3a (101479568): serine/threonine-protein phosphatase 2A regulatory subunit B'' [K11583]
- 101479585: serine\/threonine-protein phosphatase 2A 55 kDa regulatory subunit B gamma isoform isoform X2 [K04354]
- ppp2cb (101479611): serine/threonine-protein phosphatase 2A catalytic subunit beta isoform [K04382; EC 3.1.3.16]
- sympk (101479833): symplekin [K06100]
- taf15 (101480127): RNA-binding protein FUS [K13098]
- ppp2r5eb (101480593): serine/threonine-protein phosphatase 2A 56 kDa regulatory subunit epsilon isoform isoform X1 [K11584]
- smg7 (101480673): protein SMG7 isoform X1 [K14409]
- cstf3 (101481098): cleavage stimulation factor subunit 3 [K14408]
- 101481316: poly(A) polymerase type 3 isoform X1 [K14376; EC 2.7.7.19]
- pym1 (101481461): partner of Y14 and mago [K14294]
- 101481587: regulator of nonsense transcripts 1 isoform X2 [K14326; EC 5.6.2.5, 5.6.2.3]
- 101481678: polyadenylate-binding protein [K13126]
- cstf1 (101481858): cleavage stimulation factor subunit 1 [K14406]
- ncbp2 (101481970): nuclear cap-binding protein subunit 2 [K12883]
- smg6 (101482117): telomerase-binding protein EST1A isoform X1 [K11124; EC 3.1.-.-]
- ppp2r5b (101482445): serine/threonine-protein phosphatase 2A 56 kDa regulatory subunit beta isoform [K11584]
- ppp2r2d (101482706): serine/threonine-protein phosphatase 2A 55 kDa regulatory subunit B delta isoform [K04354]
- rnps1 (101483110): RNA-binding protein with serine-rich domain 1 [K14325]
- ppp2r5ca (101483131): serine/threonine-protein phosphatase 2A 56 kDa regulatory subunit gamma isoform isoform X4 [K11584]
- rnmt (101483419): mRNA cap guanine-N7 methyltransferase [K00565; EC 2.1.1.56]
- ppp2r1bb (101483438): serine/threonine-protein phosphatase 2A 65 kDa regulatory subunit A beta isoform [K03456]
- 101483923: RNA-binding protein Musashi [K14411]
- ppp2r2ba (101484002): serine\/threonine-protein phosphatase 2A 55 kDa regulatory subunit B beta isoform isoform X1 [K04354]
- nudt21 (101484558): cleavage and polyadenylation specificity factor subunit 5 [K14397]
- msi2b (101485192): RNA-binding protein Musashi homolog 2 isoform X1 [K14411]
- hbs1l (101485227): HBS1-like protein isoform X1 [K14416]
- upf3b (101485607): regulator of nonsense transcripts 3B [K14328]
- 101486217: peptide chain release factor subunit 3 [K03267]
- pnn (101486344): pinin [K13114]
- 101486461: regulator of nonsense transcripts 1 [K14326; EC 5.6.2.5, 5.6.2.3]
- 101486750: serine\/threonine-protein phosphatase PP1-beta catalytic subunit [K06269; EC 3.1.3.16]
- ddx19b (101487429): ATP-dependent RNA helicase DDX19B [K18655; EC 5.6.2.7]
- 101487597: serine/threonine-protein phosphatase 2A catalytic subunit alpha isoform [K04382; EC 3.1.3.16]
- clp1 (101487618): polyribonucleotide 5'-hydroxyl-kinase Clp1 [K14399; EC 2.7.1.78]
- tardbpb (101487819): TAR DNA-binding protein 43 [K23600]
- sap18 (101487920): histone deacetylase complex subunit SAP18 [K14324]
- cpsf1 (101487974): cleavage and polyadenylation specificity factor subunit 1 [K14401]
- eif4a3 (112429996): eukaryotic initiation factor 4A-III [K13025; EC 5.6.2.7]
- ncbp1 (112430036): nuclear cap-binding protein subunit 1 [K12882]
- 112434138: elongation factor 1 alpha-like protein [K14416]

The pathway described above: mRNA surveillance pathway - Maylandia zebra (zebra mbuna)
KEGG pathway mze03015
Class: Genetic Information Processing > Translation

The mRNA surveillance pathway is a quality control mechanism that detects and degrades abnormal mRNAs. These pathways include nonsense-mediated mRNA decay (NMD), nonstop mRNA decay (NSD), and no-go decay (NGD). NMD is a mechanism that eliminates mRNAs containing premature translation-termination codons (PTCs). In vertebrates, PTCs trigger efficient NMD when located upstream of an exon junction complex (EJC). Upf3, together with Upf1 and Upf2, may signal the presence of the PTC to the 5'end of the transcript, resulting in decapping and rapid exonucleolytic digestion of the mRNA. In the NSD pathway, which targets mRNAs lacking termination codons, the ribosome is believed to translate through the 3' untranslated region and stall at the end of the poly(A) tail. NSD involves an eRF3-like protein, Ski7p, which is hypothesized to bind the empty A site of the ribosome and recruit the exosome to degrade the mRNA from the 3' end. NGD targets mRNAs with stalls in translation elongation for endonucleolytic cleavage in a process involving the Dom34 and Hbs1 proteins.

Related pathways:
- Nucleocytoplasmic transport; RNA degradation; Spliceosome
